Galactose metabolism in Phycicoccus endophyticus

Class: Carbohydrate metabolism. Proteins placed by automatic annotation (unreviewed entries).

Member: UDP-glucose 4-epimerase (EC 5.1.3.2). Genes: galE (H9L10_14660, A0A7G9R1D4)
  UDP-alpha-D-glucose = UDP-alpha-D-galactose [RHEA:22168]
